Biotin biosynthesis in Succinivibrio dextrinosolvens ASCUSBF53

Genome GCF_016747875.1 (Gammaproteobacteria); 6 of 8 orthologous groups present.

- UbiE, Ubiquinone/menaquinone biosynthesis C-methylase UbiE/MenG (COG2226): JKJ12_RS08840 (WP_202108031.1, 250 aa), JKJ12_RS11080 (WP_202108279.1, 260 aa)
- BioF, 7-keto-8-aminopelargonate synthetase (COG0156; EC 2.3.1.47): JKJ12_RS08830 (WP_202108029.1, 388 aa)
- BioA, Adenosylmethionine-8-amino-7-oxononanoate aminotransferase (COG0161; EC 2.6.1.62): JKJ12_RS08880 (WP_202108034.1, 448 aa)
- BioD, Dethiobiotin synthetase (COG0132; EC 6.3.3.3): JKJ12_RS08885 (WP_202108035.1, 224 aa)
- BioB, Biotin synthase (COG0502; EC 2.8.1.6): JKJ12_RS02725 (WP_202108665.1, 325 aa)
- BirA2, Biotin-protein ligase (COG0340; EC 6.3.4.15): JKJ12_RS00565 (WP_031492632.1, 319 aa)
Not found in this genome: CypX (COG2124), BioW (COG1424)
